7-cyano-7-deazaguanine biosynthesis in Silvibacterium bohemicum

Class: Purine metabolism. Proteins placed by automatic annotation (unreviewed entries).

Member: 6-carboxytetrahydropterin synthase (EC 4.1.2.50). Genes: HNQ77_003114 (A0A841JUY9), HNQ77_003113 (A0A841JX67), HNQ77_005054 (A0A841K549)
  7,8-dihydroneopterin 3'-triphosphate + H2O = 6-carboxy-5,6,7,8-tetrahydropterin + triphosphate + acetaldehyde + 2 H(+) [RHEA:27966]
Member: 7-carboxy-7-deazaguanine synthase (EC 4.3.99.3). Genes: queE (HNQ77_005055, A0A841K0Z5)
  6-carboxy-5,6,7,8-tetrahydropterin + H(+) = 7-carboxy-7-carbaguanine + NH4(+) [RHEA:27974]
Member: 7-cyano-7-deazaguanine synthase (EC 6.3.4.20). Genes: queC (HNQ77_005040, A0A841K227)
  7-carboxy-7-carbaguanine + NH4(+) + 2 ATP = 7-cyano-7-carbaguanine + 2 AMP + 2 diphosphate + 2 H(+) [RHEA:27982]
